Flavobacterium_frigidarium_A8_bc54_testmultiplegenomes (TheMEMOLab/SalmonMicrobialGenomeAtlas_SMGA): Histidine metabolism
Organism: Flavobacterium frigidarium
16 reactions and 22 genes.

- ATP + 5-Phospho-alpha-D-ribose 1-diphosphate => Diphosphate + 1-(5-Phosphoribosyl)-ATP in the cytosol. ATP phosphoribosyltransferase (EC 2.4.2.17), encoded by Flavobacterium_frigidarium_A8_bc54__testmultiplegenomes.RAST.CDS.2929 or Flavobacterium_frigidarium_A8_bc54__testmultiplegenomes.RAST.CDS.2928.
- H2O + 1-(5-Phosphoribosyl)-ATP => H+ + Diphosphate + 1-(5-Phosphoribosyl)-AMP in the cytosol. phosphoribosyl-ATP pyrophosphatase (EC 3.6.1.31), encoded by Flavobacterium_frigidarium_A8_bc54__testmultiplegenomes.RAST.CDS.2940.
- H2O + 1-(5-Phosphoribosyl)-AMP => 1-(5-Phosphoribosyl)-5-[(5-phosphoribosylamino)methylideneamino]imidazole-4-carboxamide in the cytosol. phosphoribosyl-AMP cyclohydrolase (EC 3.5.4.19), encoded by Flavobacterium_frigidarium_A8_bc54__testmultiplegenomes.RAST.CDS.2940.
- 1-(5-Phosphoribosyl)-5-[(5-phosphoribosylamino)methylideneamino]imidazole-4-carboxamide <=> 5-[(5-phospho-1-deoxyribulos-1-ylamino)methylideneamino]-1-(5-phosphoribosyl)imidazole-4-carboxamide in the cytosol. 1-(5-phosphoribosyl)-5-[(5-phosphoribosylamino)methylideneamino)imidazole-4-carboxamide isomerase (EC 5.3.1.16), encoded by Flavobacterium_frigidarium_A8_bc54__testmultiplegenomes.RAST.CDS.2936.
- L-glutamine + 5-[(5-phospho-1-deoxyribulos-1-ylamino)methylideneamino]-1-(5-phosphoribosyl)imidazole-4-carboxamide => 5-Amino-1-(5-Phospho-D-ribosyl)imidazole-4-carboxamide + D-erythro-1-(Imidazol-4-yl)glycerol 3-phosphate + L-glutamate + H+ in the cytosol. Imidazole-glycerol-3-phosphate synthase (EC 2.4.2.-, 4.1.3.-, 4.3.2.), encoded by Flavobacterium_frigidarium_A8_bc54__testmultiplegenomes.RAST.CDS.2935 or (Flavobacterium_frigidarium_A8_bc54__testmultiplegenomes.RAST.CDS.2939 or Flavobacterium_frigidarium_A8_bc54__testmultiplegenomes.RAST.CDS.2938).
- D-erythro-1-(Imidazol-4-yl)glycerol 3-phosphate => H2O + 3-(Imidazol-4-yl)-2-oxopropyl phosphate in the cytosol. imidazoleglycerol-phosphate dehydratase (EC 4.2.1.19), encoded by Flavobacterium_frigidarium_A8_bc54__testmultiplegenomes.RAST.CDS.2934.
- 2-Oxoglutarate + L-Histidinol phosphate <=> L-glutamate + 3-(Imidazol-4-yl)-2-oxopropyl phosphate in the cytosol. Histidinol-phosphate aminotransferase (EC 2.6.1.9), encoded by Flavobacterium_frigidarium_A8_bc54__testmultiplegenomes.RAST.CDS.2932 or Flavobacterium_frigidarium_A8_bc54__testmultiplegenomes.RAST.CDS.2933.
- H2O + L-Histidinol phosphate => L-Histidinol + phosphate in the cytosol. histidinol-phosphatase (EC 3.1.3.15), encoded by Flavobacterium_frigidarium_A8_bc54__testmultiplegenomes.RAST.CDS.2934.
- L-Histidinol + NAD+ <=> H+ + L-Histidinal + NADH in the cytosol. L-histidinol:NAD+ oxidoreductase, encoded by Flavobacterium_frigidarium_A8_bc54__testmultiplegenomes.RAST.CDS.2931 or Flavobacterium_frigidarium_A8_bc54__testmultiplegenomes.RAST.CDS.2930.
- H2O + L-Histidinal + NAD+ => 2 H+ + L-histidine + NADH in the cytosol. L-histidinal:NAD+ oxidoreductase, encoded by Flavobacterium_frigidarium_A8_bc54__testmultiplegenomes.RAST.CDS.2930 or Flavobacterium_frigidarium_A8_bc54__testmultiplegenomes.RAST.CDS.2931.
- L-histidine => Ammonium + Urocanate in the cytosol. Histidase, encoded by Flavobacterium_frigidarium_A8_bc54__testmultiplegenomes.RAST.CDS.3356 or Flavobacterium_frigidarium_A8_bc54__testmultiplegenomes.RAST.CDS.3355.
- H2O + Urocanate => 4-Imidazolone-5-propanoate in the cytosol. Urocanase (EC 4.2.1.49), encoded by Flavobacterium_frigidarium_A8_bc54__testmultiplegenomes.RAST.CDS.3357.
- 4-Imidazolone-5-propanoate + H2O => N-Formimidoyl-L-glutamate + H+ in the cytosol. Imidazolonepropionase (EC 3.5.2, 3.5.2.7), encoded by Flavobacterium_frigidarium_A8_bc54__testmultiplegenomes.RAST.CDS.3358.
- N-Formimidoyl-L-glutamate + H2O + H+ => Formamide + L-glutamate in the cytosol. formimidoylglutamase (EC 3.5.3.8), encoded by Flavobacterium_frigidarium_A8_bc54__testmultiplegenomes.RAST.CDS.2582 or Flavobacterium_frigidarium_A8_bc54__testmultiplegenomes.RAST.CDS.2583.
- H2O + imidazole-4-acetaldehyde + NAD+ => 2 H+ + imidazol-4-ylacetate + NADH in the cytosol. Imidazole Acetaldeyde Dehydrogenase (EC 1.2.1.3), encoded by Flavobacterium_frigidarium_A8_bc54__testmultiplegenomes.RAST.CDS.601 or Flavobacterium_frigidarium_A8_bc54__testmultiplegenomes.RAST.CDS.2488 or Flavobacterium_frigidarium_A8_bc54__testmultiplegenomes.RAST.CDS.602.
- H2O + Indole-3-acetamide => indole-3-acetate + Ammonium in the cytosol. iad[c] amidohydrolase, encoded by Flavobacterium_frigidarium_A8_bc54__testmultiplegenomes.RAST.CDS.2617.